Carbohydrate-active enzymes of one genome, by CAZy family (locus or protein name [GenBank protein]).
Glycoside Hydrolases (GH) in 35 proteins; GlycosylTransferases (GT) in 50 proteins; Carbohydrate Esterases (CE) in 3 proteins; Carbohydrate-Binding Modules (CBM) in 4 proteins

GH1 (1): DWF04_015220 [WYK04363.1]
GH8 (1): DWF04_012795 [WYK03962.1]
GH13 (5): DWF04_001960 (fragment) [WYK04792.1]; DWF04_009685 [WYK03468.1]; DWF04_001955 (TreY) (fragment) [WYK04791.1]; DWF04_007475 [WYK05707.1]; DWF04_001970 (fragment) [WYK05778.1]
GH16 (5): DWF04_010215 [WYK03555.1]; DWF04_006220 [WYK05499.1]; DWF04_001475 [WYK04716.1]; DWF04_011875 [WYK03815.1]; DWF04_016200 (fragment) [WYK05863.1]
GH23 (4): DWF04_011240 [WYK03714.1]; DWF04_004075 [WYK05136.1]; DWF04_005085 [WYK05791.1]; DWF04_004485 [WYK05198.1]
GH25 (1): DWF04_016770 [WYK06524.1]
GH26 (1): DWF04_013805 [WYK04129.1]
GH77 (1): DWF04_001965 (MalQ) [WYK05777.1]
GH94 (1): DWF04_022500 (fragment) [WYK06414.1]
GH102 (1): DWF04_008130 [WYK03224.1]
GH103 (2): DWF04_018790 [WYK06856.1]; DWF04_003420 [WYK05026.1]
GH108 (1): DWF04_014855 [WYK04301.1]
GH141 (1): DWF04_023170 [WYK07054.1]
GH186 (1): DWF04_019005 [WYK06893.1]
GHnc (4): DWF04_006910 [WYK05616.1]; DWF04_014235 [WYK04194.1]; DWF04_007735 (fragment) [WYK05747.1]; DWF04_001810 [WYK04770.1]
GT2 (10): DWF04_015950 [WYK05913.1]; DWF04_001465 [WYK04714.1]; DWF04_001410 [WYK04705.1]; DWF04_012780 (BcsA) (fragment) [WYK03960.1]; DWF04_003480 [WYK05037.1]; DWF04_013800 [WYK04128.1]; DWF04_001470 [WYK04715.1]; DWF04_001415 [WYK04706.1]; DWF04_006675 [WYK05578.1]; DWF04_013955 (MdoH) [WYK04147.1]
GT4 (14): DWF04_008740 [WYK03322.1]; DWF04_020795 [WYK06128.1]; DWF04_020790 [WYK06127.1]; DWF04_020750 [WYK06121.1]; DWF04_021740 [WYK06287.1]; DWF04_021045 [WYK06171.1]; DWF04_007460 [WYK05705.1]; DWF04_021015 [WYK07027.1]; DWF04_019855 (fragment) [WYK05981.1]; DWF04_011850 [WYK03810.1]; DWF04_008750 [WYK03324.1]; DWF04_018270 (fragment) [WYK06767.1]; DWF04_008910 [WYK03346.1]; DWF04_010990 [WYK03679.1]
GT5 (1): DWF04_015165 (GlgA) [WYK04353.1]
GT8 (5): DWF04_020845 [WYK06138.1]; DWF04_022140 (fragment) [WYK06354.1]; DWF04_022285 [WYK06378.1]; DWF04_006800 (fragment) [WYK05598.1]; DWF04_001390 [WYK04701.1]
GT19 (1): DWF04_000635 (LpxB) [WYK04583.1]
GT20 (1): DWF04_009620 (OtsA) [WYK03456.1]
GT25 (1): DWF04_022290 [WYK06379.1]
GT26 (2): DWF04_020760 (fragment) [WYK07025.1]; DWF04_020765 (fragment) [WYK06123.1]
GT28 (1): DWF04_003695 [WYK05073.1]
GT30 (2): DWF04_002255 (fragment) [WYK04838.1]; DWF04_007090 (fragment) [WYK05646.1]
GT35 (1): DWF04_015155 [WYK04351.1]
GT41 (1): DWF04_016365 [WYK05886.1]
GT51 (3): DWF04_009935 [WYK03507.1]; DWF04_014685 [WYK04270.1]; DWF04_008605 (MtgA) [WYK03300.1]
GT73 (1): DWF04_022145 [WYK06355.1]
GT84+GH189+GH94 (1): DWF04_022495 (fragment) [WYK06413.1]
GT119 (1): DWF04_003700 (FtsW) [WYK05074.1]
GTnc (4): DWF04_001405 [WYK04704.1]; DWF04_019850 (fragment) [WYK05980.1]; DWF04_011855 [WYK03811.1]; DWF04_007455 [WYK05704.1]
CE4 (1): DWF04_006595 (PuuE) [WYK05565.1]
CE9 (1): DWF04_007835 (NagA) [WYK05764.1]
CE11 (1): DWF04_003655 (LpxC) [WYK05065.1]
CBM48+GH13 (3): DWF04_015170 (GlgX) [WYK04354.1]; DWF04_003080 (GlgX) [WYK04969.1]; DWF04_001980 (GlgX) [WYK04793.1]
CBM50+CBM50 (1): DWF04_001510 [WYK04723.1]

Together, these records describe Cereibacter sphaeroides f. sp. denitrificans IL106.